Organism: Lactococcus garvieae Lg2. Proteins placed by automatic annotation (unreviewed entries).

Sub-pathway: L-valine from pyruvate
Step 4 of 4: branched-chain-amino-acid transaminase (EC 2.6.1.42). Genes: LCGL_0994 (F9VDQ3)
  L-leucine + 2-oxoglutarate = 4-methyl-2-oxopentanoate + L-glutamate [RHEA:18321]
  L-valine + 2-oxoglutarate = 3-methyl-2-oxobutanoate + L-glutamate [RHEA:24813]
  L-isoleucine + 2-oxoglutarate = (S)-3-methyl-2-oxopentanoate + L-glutamate [RHEA:24801]

Pathway: L-valine biosynthesis (amino-acid biosynthesis) in Lactococcus garvieae Lg2.
